EMBL GEMs Clostridium bornimense type strain M2 40: TCA cycle
Organism: Clostridium bornimense type strain M2 40
3 reactions and 2 genes.
The model file names no subsystems; reactions are grouped by the subsystem or pathway that their identifiers have in BiGG, VMH, KEGG or MetaCyc, so a group may be only a fragment of its pathway.

1. Pyruvate carboxylase, EC 6.4.1.1
   ATP + Bicarbonate + Pyruvate => ADP + H+ + Oxaloacetate + Phosphate  (cytosol)
   Genes: WP_044037101.1

2. Pyruvate dehydrogenase (dihydrolipoamide dehydrogenase) reversible, EC 1.8.1.4
   NAD+ + Dihydrolipoamide => H+ + NADH + Lipoamide  (cytosol)
   Genes: WP_044040109.1

3. Oxoglutarate dehydrogenase (lipoamide), EC 1.2.4.2
   2-Oxoglutarate + H+ + Lipoamide <=> CO2 + S Succinyldihydrolipoamide  (cytosol)